Nitrate reduction (assimilation) in Anaerobacillus alkalilacustris

Class: Nitrogen metabolism. Proteins placed by automatic annotation (unreviewed entries).

Other members. Genes: BKP37_09920 (A0A1S2LM93)
